Pathway: Glycine, serine and threonine metabolism - Geobacillus thermoleovorans KCTC 3570
KEGG pathway gtk00260
Organism: Geobacillus thermoleovorans KCTC 3570 (Prokaryotes > Bacteria > Bacilli > Geobacillus)
Genes are placed on KEGG's reference pathway by orthology. The organism may not use every step.
Class: Metabolism > Amino acid metabolism

Threonine biosynthesis, aspartate => homoserine => threonine (module M00018, complete in this genome):
(1) L-Aspartate => 4-Phospho-L-aspartate. ATP + L-Aspartate <=> ADP + 4-Phospho-L-aspartate (R00480, EC 2.7.2.4). Catalysed by aspartate kinase: GT3570_06025, GT3570_15665.
(2) 4-Phospho-L-aspartate => L-Aspartate 4-semialdehyde. L-Aspartate 4-semialdehyde + Orthophosphate + NADP+ <=> 4-Phospho-L-aspartate + NADPH + H+ (R02291, EC 1.2.1.11). Catalysed by aspartate-semialdehyde dehydrogenase: GT3570_06020.
(3) L-Aspartate 4-semialdehyde <=> L-Homoserine. L-Homoserine + NAD+ <=> L-Aspartate 4-semialdehyde + NADH + H+ (R01773, EC 1.1.1.3). Catalysed by homoserine dehydrogenase: GT3570_14480. Alternatively: L-Homoserine + NADP+ <=> L-Aspartate 4-semialdehyde + NADPH + H+ (R01775, EC 1.1.1.3). Catalysed by homoserine dehydrogenase: GT3570_14480.
(4) L-Homoserine => O-Phospho-L-homoserine. ATP + L-Homoserine <=> ADP + O-Phospho-L-homoserine (R01771, EC 2.7.1.39). Catalysed by homoserine kinase: GT3570_14470.
(5) O-Phospho-L-homoserine => L-Threonine. O-Phospho-L-homoserine + H2O <=> L-Threonine + Orthophosphate (R01466, EC 4.2.3.1). Catalysed by threonine synthase: GT3570_08415, GT3570_14475.

Glycine cleavage system (module M00621, complete in this genome):
(1) Glycine + Lipoylprotein <=> [Protein]-S8-aminomethyldihydrolipoyllysine + CO2 (R03425, EC 1.4.4.2). Catalysed by glycine cleavage system P protein (glycine dehydrogenase) subunit 1: GT3570_11765; glycine cleavage system P protein (glycine dehydrogenase) subunit 2: GT3570_11760.
(2) [Protein]-S8-aminomethyldihydrolipoyllysine + Tetrahydrofolate <=> Dihydrolipoylprotein + 5,10-Methylenetetrahydrofolate + Ammonia (R04125, EC 2.1.2.10). Catalysed by glycine cleavage system T protein (aminomethyltransferase): GT3570_11770.
(3) Dihydrolipoylprotein => Lipoylprotein. Dihydrolipoylprotein + NAD+ <=> Lipoylprotein + NADH + H+ (R03815, EC 1.8.1.4). Catalysed by dihydrolipoyl dehydrogenase: GT3570_05005, GT3570_11290.
(4) From the substrate of step 2: Glycine + Tetrahydrofolate => Ammonia + 5,10-Methylenetetrahydrofolate. Glycine + Tetrahydrofolate + NAD+ <=> 5,10-Methylenetetrahydrofolate + Ammonia + CO2 + NADH + H+ (R01221, EC 1.4.1.27). Catalysed by glycine cleavage system P protein (glycine dehydrogenase) subunit 1: GT3570_11765; glycine cleavage system P protein (glycine dehydrogenase) subunit 2: GT3570_11760; dihydrolipoyl dehydrogenase: GT3570_05005, GT3570_11290; glycine cleavage system T protein (aminomethyltransferase): GT3570_11770; glycine cleavage system H protein: GT3570_14665.

Serine biosynthesis, glycerate-3P => serine (module M00020, partly present):
(1) 3-Phospho-D-glycerate <=> 3-Phosphonooxypyruvate. 3-Phospho-D-glycerate + NAD+ <=> 3-Phosphonooxypyruvate + NADH + H+ (R01513, EC 1.1.1.95). Catalysed by D-3-phosphoglycerate dehydrogenase / 2-oxoglutarate reductase: GT3570_10715.
(2) 3-Phosphonooxypyruvate <=> O-Phospho-L-serine. O-Phospho-L-serine + 2-Oxoglutarate <=> 3-Phosphonooxypyruvate + L-Glutamate (R04173, EC 2.6.1.52). Catalysed by phosphoserine aminotransferase: GT3570_03125.
(3) O-Phospho-L-serine => L-Serine. Reaction R00582. No gene is listed for this step.

Further reactions:
  Glycine <=> L-Serine. 5,10-Methylenetetrahydrofolate + Glycine + H2O <=> Tetrahydrofolate + L-Serine (R00945, EC 2.1.2.1). Catalysed by glycine hydroxymethyltransferase: GT3570_16535.
  L-Serine => Pyruvate. L-Serine <=> Pyruvate + Ammonia (R00220, EC 4.3.1.17, 4.3.1.19). Catalysed by L-serine dehydratase: GT3570_05560, GT3570_05565; threonine dehydratase: GT3570_07670, GT3570_08475.
  L-Cystathionine <=> L-Cysteine. L-Cystathionine + H2O <=> L-Cysteine + Ammonia + 2-Oxobutanoate (R01001, EC 4.4.1.1). Catalysed by cystathionine gamma-lyase / homocysteine desulfhydrase: GT3570_12440.
  Aminoacetone => Methylglyoxal. Aminoacetone + H2O + Oxygen <=> Methylglyoxal + Ammonia + Hydrogen peroxide (R02529, EC 1.4.3.4). Catalysed by monoamine oxidase: GT3570_01515.
  L-Threonine => 2-Oxobutanoate. L-Threonine <=> 2-Oxobutanoate + Ammonia (R00996, EC 4.3.1.19). Catalysed by threonine dehydratase: GT3570_07670, GT3570_08475.
  D-Serine <=> Pyruvate. D-Serine <=> Pyruvate + Ammonia (R00221, EC 4.3.1.18). Catalysed by D-serine dehydratase: GT3570_09105.
  L-Serine => Phosphatidylserine. CDP-diacylglycerol + L-Serine <=> CMP + Phosphatidylserine (R01800, EC 2.7.8.8). Catalysed by CDP-diacylglycerol---serine O-phosphatidyltransferase: GT3570_12270.
  L-Serine => L-Tryptophan. L-Serine + Indoleglycerol phosphate <=> L-Tryptophan + D-Glyceraldehyde 3-phosphate + H2O (R02722, EC 4.2.1.20). Catalysed by tryptophan synthase alpha chain: GT3570_10470; tryptophan synthase beta chain: GT3570_09950, GT3570_10475.
  D-Glycerate => 2-Phospho-D-glycerate. D-Glycerate + ATP <=> 2-Phospho-D-glycerate + ADP (R08572, EC 2.7.1.165). Catalysed by glycerate 2-kinase: GT3570_16985.
  2-Phospho-D-glycerate <=> 3-Phospho-D-glycerate (R01518, EC 5.4.2.12). Catalysed by 2,3-bisphosphoglycerate-independent phosphoglycerate mutase: GT3570_14885.

Modules complete in this genome:
  Threonine biosynthesis, aspartate => homoserine => threonine (M00018)
  Glycine cleavage system (M00621)
